Hexose metabolism in Streptomyces zhaozhouensis

Class: Carbohydrate metabolism. Proteins placed by automatic annotation (unreviewed entries).

Member: aldose 1-epimerase (EC 5.1.3.3). Genes: SAMN06297387_10290 (A0A286DNR1)
  alpha-D-glucose = beta-D-glucose [RHEA:10264]
